Malonyl-CoA biosynthesis in Sulfurimonas lithotrophica

Class: Lipid metabolism. Proteins placed by automatic annotation (unreviewed entries).

Sub-pathway: malonyl-CoA from acetyl-CoA
Step 1 of 1: acetyl-CoA carboxytransferase (EC 2.1.3.15). Genes: accD (FJR48_06340, A0A5P8P0X5), accA (FJR48_08710, A0A5P8P2B9)
  N(6)-carboxybiotinyl-L-lysyl-[protein] + acetyl-CoA = N(6)-biotinyl-L-lysyl-[protein] + malonyl-CoA [RHEA:54728]
